Organism: Solanum tuberosum
Source: MapMan bin assignment (PLAZA 5.0)

Genes assigned to this bin (35):
LOC102603307, PGSC0003DMG400029191, LOC102584268, LOC102598246, LOC102595797, LOC102593793, LOC102595502, LOC102603828, PGSC0003DMG400011680, LOC102583986, LOC102579164, LOC102582118, LOC102582971, LOC102600000, LOC102599884, LOC102578853, LOC102598708, LOC107057991, PGSC0003DMG400000441, PGSC0003DMG400021361, LOC102601812, LOC102583952, LOC102592238, LOC102597615, PGSC0003DMG400005798,
LOC102588406, LOC102602609, LOC102604286, PGSC0003DMG400022814, LOC102592690, LOC107061959, PGSC0003DMG400016116, LOC102598982, LOC102596859, LOC102592414

MapMan bin: RNA biosynthesis > transcriptional regulation > C2C2 transcription factor superfamily > transcription factor (DOF)
Identifier: 15.5.1.5
Parent bin: RNA biosynthesis > transcriptional regulation > C2C2 transcription factor superfamily
